Gluconeogenesis in Serendipita indica DSM 11827

Class: Carbohydrate biosynthesis. Proteins placed by automatic annotation (unreviewed entries).

Member: triose-phosphate isomerase (EC 5.3.1.1). Genes: PIIN_01261 (G4T820)
  D-glyceraldehyde 3-phosphate = dihydroxyacetone phosphate [RHEA:18585]
Member: phosphoenolpyruvate carboxykinase (ATP) (EC 4.1.1.49). Genes: PIIN_09731 (G4TWP8)
  oxaloacetate + ATP = phosphoenolpyruvate + ADP + CO2 [RHEA:18617]
